Organism: Caenorhabditis elegans

Inferred computationally, by protein orthology, from the curated human pathway; names of forms and residue numbers follow that pathway's proteins.

Steps:

Step 1. LTCC multimer transports Ca2+ from extracellular region to cytosol
Equation: Ca2+ [extracellular region] → Ca2+ [cytosol]
Enzyme or catalyst: LTCC multimer [plasma membrane], voltage-gated calcium channel activity
Negative regulators: Class IV antihypertensives:LTCC multimer [plasma membrane]
Where:
  LTCC multimer = complex of CACNA1C (egl-19), CACNB1,2, CACNA2D2a:CACNA2D2d, CACNG4,6,7,8
  CACNB1,2 = any of ccb-1, Homologues of CACNB2
  Homologues of CACNB2 = any of ccb-2, ccb-1
  CACNA2D2a:CACNA2D2d = complex of Homologues of CACNA2D2(1002-1150), Homologues of CACNA2D2(19-1001)
  Homologues of CACNA2D2(1002-1150) = any of tag-180(1002-1150), unc-36(1002-1150)
  Homologues of CACNA2D2(19-1001) = any of tag-180(19-1001), unc-36(19-1001)
  CACNG4,6,7,8 = any of Homologues of CACNG4, stg-1, Homologues of CACNG8
  Homologues of CACNG4 = any of stg-2, stg-1
  Homologues of CACNG8 = any of stg-2, stg-1
  Class IV antihypertensives:LTCC multimer = complex of Class IV antihypertensives, LTCC multimer
  Class IV antihypertensives = any of amlodipine, cilnidipine, clevidipine, diltiazem, felodipine, isradipine, nicardipine, nifedipine, nimodipine, nisoldipine, nitrendipine, verapamil, aranidipine, azelnidipine, barnidipine, benidipine, dexniguldipine, efonidipine, lacidipine, lercanidipine, levamlodipine, manidipine, nilvadipine
  amlodipine = amlodipine [Guide to Pharmacology:6981]
  cilnidipine = cilnidipine [Guide to Pharmacology:7767]
  clevidipine = clevidipine [Guide to Pharmacology:7468]
  diltiazem = diltiazem [Guide to Pharmacology:2298]
  felodipine = felodipine [Guide to Pharmacology:4190]
  isradipine = isradipine [Guide to Pharmacology:4488]
  nicardipine = nicardipine [Guide to Pharmacology:2559]
  nifedipine = nifedipine [Guide to Pharmacology:2514]
  nimodipine = nimodipine [Guide to Pharmacology:2523]
  nisoldipine = nisoldipine [Guide to Pharmacology:2524]
  nitrendipine = nitrendipine [Guide to Pharmacology:2334]
  verapamil = verapamil [Guide to Pharmacology:2406]
  aranidipine = aranidipine [Guide to Pharmacology:11744]
  azelnidipine = azelnidipine [PubChem Compound:65948]
  barnidipine = barnidipine [PubChem Compound:443869]
  benidipine = benidipine [Guide to Pharmacology:10159]
  dexniguldipine = dexniguldipine [Guide to Pharmacology:463]
  efonidipine = (-)-(R)-efonidipine [Guide to Pharmacology:2519]
  lacidipine = lacidipine [Guide to Pharmacology:11740]
  lercanidipine = lercanidipine [PubChem Compound:65866]
  levamlodipine = levamlodipine [PubChem Compound:9822750]
  manidipine = manidipine [Guide to Pharmacology:11739]
  nilvadipine = nilvadipine [Guide to Pharmacology:10160]
References, PMID: 21127204, 15000524, 22054663, 8107964

Participating genes (7): ccb-1, ccb-2, egl-19, stg-1, stg-2, tag-180, unc-36

Name of the pathway: Phase 0 - rapid depolarisation
Reactome R-CEL-5576892; GO: cardiac conduction (GO:0061337)

Parent pathway: Cardiac conduction

References, PMID: 21357845, 19808464